One subsystem of EMBL GEMs Herbaspirillum frisingense AA6, a genome-scale metabolic model of Herbaspirillum frisingense AA6: 12 reactions and 17 genes.
The model file names no subsystems; reactions are grouped by the subsystem or pathway that their identifiers have in BiGG, VMH, KEGG or MetaCyc, so a group may be only a fragment of its pathway.

- CoA + S Succinyldihydrolipoamide => Succinyl-CoA + Dihydrolipoamide in the cytosol. Oxoglutarate dehydrogenase (dihydrolipoamide S-succinyltransferase) (EC 2.3.1.61), encoded by WP_079214485.1.
- ATP + CoA + Succinate <=> ADP + Phosphate + Succinyl-CoA in the cytosol. Succinyl-CoA synthetase (ADP-forming) (EC 6.2.1.5), encoded by WP_079216758.1 and WP_079216759.1.
- Fumarate + H2O <=> L-Malate in the cytosol. Fumarase (EC 4.2.1.2), encoded by WP_079218862.1 or WP_079218888.1.
- L-Malate + NAD+ <=> H+ + NADH + Oxaloacetate in the cytosol. Malate dehydrogenase (EC 1.1.1.37), encoded by WP_079214477.1 or WP_079219279.1.
- Acetyl-CoA + H2O + Oxaloacetate => Citrate + CoA + H+ in the cytosol. Citrate synthase (EC 2.3.3.3), encoded by WP_079214483.1 or WP_079214883.1.
- Citrate <=> Isocitrate in the cytosol. Aconitase (EC 4.2.1.3), encoded by WP_079214474.1.
- Cis-Aconitate + H2O <=> Isocitrate in the cytosol. Aconitase (half-reaction B, Isocitrate hydro-lyase) (EC 4.2.1.3), encoded by WP_079214474.1.
- Isocitrate + NADP+ <=> 2-Oxoglutarate + CO2 + NADPH in the cytosol. Isocitrate dehydrogenase (NADP) (EC 1.1.1.42), encoded by WP_079215850.1 or WP_079219060.1.
- 2-Oxoglutarate + CoA + NAD+ => CO2 + NADH + Succinyl-CoA in the cytosol. 2-Oxogluterate dehydrogenase (EC 2.3.1.61), encoded by (WP_079214484.1 and WP_079214485.1 and WP_079214486.1) or (WP_079214484.1 and WP_079214485.1 and WP_079215791.1).
- Citrate <=> Cis-Aconitate + H2O in the cytosol. Aconitase (half-reaction A, Citrate hydro-lyase) (EC 4.2.1.3), encoded by WP_079214474.1.
- Citrate => Acetate + Oxaloacetate in the cytosol. Citrate lyase (EC 4.1.3.6), encoded by WP_079214561.1.
- L-Malate + Ubiquinone-8 => Oxaloacetate + Ubiquinol-8 in the cytosol. Malate dehydrogenase (ubiquinone 8 as acceptor), encoded by WP_079218028.1.

Subsystem: Citric Acid Cycle